MapMan bin: Chromatin organisation > post-translational histone modification > PRC1 bifunctional histone ubiquitination and methylation reader complex > core components > LHP1-regulatory component ELP1
Species: Helianthus annuus
Database: MapMan bin assignment (PLAZA 5.0)
Identifier: 12.3.6.1.5
Parent bin: Chromatin organisation > post-translational histone modification > PRC1 bifunctional histone ubiquitination and methylation reader complex > core components

Genes assigned to this bin (1):
- HanXRQChr16g0501941
